Glycerophospholipid metabolism in Sulfidibacter corallicola

Class: Membrane lipid metabolism. Proteins placed by automatic annotation (unreviewed entries).

Member: glycerol-3-phosphate dehydrogenase [NAD(P)(+)] (EC 1.1.1.94); glycerol-3-phosphate dehydrogenase (NAD(+)) (EC 1.1.1.8). Genes: gpsA (J3U87_19750, A0A8A4TGH7)
  sn-glycerol 3-phosphate + NAD(+) = dihydroxyacetone phosphate + NADH + H(+) [RHEA:11092]
  sn-glycerol 3-phosphate + NADP(+) = dihydroxyacetone phosphate + NADPH + H(+) [RHEA:11096]
